Organism: Serendipita vermifera MAFF 305830. Proteins placed by automatic annotation (unreviewed entries).

Sub-pathway: 5-aminolevulinate from glycine
Step 1 of 1: 5-aminolevulinate synthase (EC 2.3.1.37). Genes: M408DRAFT_326135 (A0A0C2XX24)
  succinyl-CoA + glycine + H(+) = 5-aminolevulinate + CO2 + CoA [RHEA:12921]

Sub-pathway: coproporphyrinogen-III from 5-aminolevulinate
Step 1 of 4: porphobilinogen synthase (EC 4.2.1.24). Genes: M408DRAFT_327549 (A0A0C2WYX1)
  2 5-aminolevulinate = porphobilinogen + 2 H2O + H(+) [RHEA:24064]
Step 4 of 4: uroporphyrinogen decarboxylase (EC 4.1.1.37). Genes: M408DRAFT_329297 (A0A0C3B9T2)
  uroporphyrinogen III + 4 H(+) = coproporphyrinogen III + 4 CO2 [RHEA:19865]

Sub-pathway: protoporphyrin-IX from protoporphyrinogen-IX
Step 1 of 1: protoporphyrinogen oxidase (EC 1.3.3.4). Genes: M408DRAFT_197553 (A0A0C3A4P4)
  protoporphyrinogen IX + 3 O2 = protoporphyrin IX + 3 H2O2 [RHEA:25576]

Not placed at a step:
Other members. Genes: M408DRAFT_121192 (A0A0C2WSX8), M408DRAFT_24274 (A0A0C2XFQ6)

Pathway: protoporphyrin-IX biosynthesis (porphyrin-containing compound metabolism) in Serendipita vermifera MAFF 305830.
